GMP biosynthesis in Streptococcus constellatus subsp. pharyngis SK1060 = CCUG 46377

Class: Purine metabolism. Proteins placed by automatic annotation (unreviewed entries).

Sub-pathway: GMP from XMP (L-Gln route)
Step 1 of 1: GMP synthase (glutamine-hydrolyzing) (EC 6.3.5.2). Genes: guaA (ANG5_1086, F9P653)
  XMP + L-glutamine + ATP + H2O = GMP + L-glutamate + AMP + diphosphate + 2 H(+) [RHEA:11680]
